Organism: Actinomadura meyerae. Proteins placed by automatic annotation (unreviewed entries).

Sub-pathway: L-ectoine from L-aspartate 4-semialdehyde
Step 1 of 3: diaminobutyrate--2-oxoglutarate transaminase (EC 2.6.1.76). Genes: SAMN05443665_103324 (A0A239MYI1)
  L-2,4-diaminobutanoate + 2-oxoglutarate = L-aspartate 4-semialdehyde + L-glutamate [RHEA:11160]
Step 2 of 3: diaminobutyrate acetyltransferase (EC 2.3.1.178). Genes: ectA (SAMN05443665_103325, A0A239MY98)
  L-2,4-diaminobutanoate + acetyl-CoA = (2S)-4-acetamido-2-aminobutanoate + CoA + H(+) [RHEA:16901]
Step 3 of 3: ectoine synthase (EC 4.2.1.108). Genes: ectC (SAMN05443665_103323, A0A239MWM5)
  (2S)-4-acetamido-2-aminobutanoate = L-ectoine + H2O [RHEA:17281]

Pathway: ectoine biosynthesis (amine and polyamine biosynthesis) in Actinomadura meyerae.
